One subsystem of EMBL GEMs Paenibacillus taiwanensis DSM 18679, a genome-scale metabolic model of Paenibacillus taiwanensis DSM 18679: 20 reactions and 29 genes.
The model file names no subsystems; reactions are grouped by the subsystem or pathway that their identifiers have in BiGG, VMH, KEGG or MetaCyc, so a group may be only a fragment of its pathway.

reaction | equation | compartment | EC | gene rule | PMID
3-deoxy-D-arabino-heptulosonate 7-phosphate synthetase | D-Erythrose 4-phosphate + H2O + Phosphoenolpyruvate -> 2-Dehydro-3-deoxy-D-arabino-heptonate 7-phosphate + Phosphate | cytosol | 2.5.1.54 | WP_028546078.1 | -
3-dehydroquinate synthase | 2-Dehydro-3-deoxy-D-arabino-heptonate 7-phosphate -> 3-Dehydroquinate + Phosphate | cytosol | 4.2.3.4 | WP_028544259.1 or WP_028545852.1 | -
3-dehydroquinate dehydratase, irreversible | 3-Dehydroquinate -> 3-Dehydroshikimate + H2O | cytosol | 4.2.1.10 | WP_028544129.1 | -
Shikimate dehydrogenase | 3-Dehydroshikimate + H+ + NADPH <-> NADP+ + Shikimate | cytosol | 1.1.1.282 | WP_028544883.1 | -
Shikimate kinase | ATP + Shikimate -> ADP + H+ + Shikimate 5-phosphate | cytosol | 2.7.1.71 | WP_028545024.1 | -
3-phosphoshikimate 1-carboxyvinyltransferase | Phosphoenolpyruvate + Shikimate 5-phosphate <-> 5-O-(1-Carboxyvinyl)-3-phosphoshikimate + Phosphate | cytosol | 2.5.1.19 | WP_028545026.1 | -
Chorismate synthase | 5-O-(1-Carboxyvinyl)-3-phosphoshikimate -> Chorismate + Phosphate | cytosol | 4.2.3.5 | WP_028544258.1 | -
Anthranilate synthase | Chorismate + L-Glutamine -> Anthranilate + L-Glutamate + H+ + Pyruvate | cytosol | 4.1.3.27 | WP_028545982.1 or (WP_028543419.1 and WP_028544261.1) | -
Anthranilate phosphoribosyltransferase | Anthranilate + 5-Phospho-alpha-D-ribose 1-diphosphate -> Diphosphate + N-(5-Phospho-D-ribosyl)anthranilate | cytosol | 2.4.2.18 | WP_028544262.1 or WP_028545982.1 | -
Phosphoribosylanthranilate isomerase (irreversible) | N-(5-Phospho-D-ribosyl)anthranilate -> 1-(2-Carboxyphenylamino)-1-deoxy-D-ribulose 5-phosphate | cytosol | 5.3.1.24 | WP_036696343.1 | -
Indole-3-glycerol-phosphate synthase | 1-(2-Carboxyphenylamino)-1-deoxy-D-ribulose 5-phosphate + H+ -> C'-(3-Indolyl)-glycerol 3-phosphate + CO2 + H2O | cytosol | 4.1.1.48 | WP_028544263.1 | -
Tryptophan synthase (indoleglycerol phosphate) | C'-(3-Indolyl)-glycerol 3-phosphate + L-Serine -> Glyceraldehyde 3-phosphate + H2O + L-Tryptophan | cytosol | 4.2.1.20 | WP_028544264.1 and WP_051286837.1 | -
Tryptophan synthase (indoleglycerol phosphate) | C'-(3-Indolyl)-glycerol 3-phosphate -> Glyceraldehyde 3-phosphate + Indole | cytosol | 4.2.1.20 | WP_051286837.1 | -
Tryptophan synthase (indole) | Indole + L-Serine -> H2O + L-Tryptophan | cytosol | 4.2.1.20 | WP_028544264.1 or WP_028546451.1 | -
Phenylalanine transaminase | 2-Oxoglutarate + L-Phenylalanine <-> L-Glutamate + Phenylpyruvate | cytosol | 2.6.1.9 | WP_028544266.1 or WP_028544995.1 or WP_028545677.1 or WP_028546054.1 or WP_028546089.1 or WP_028547079.1 or WP_051286772.1 or WP_084159295.1 | -
Tyrosine transaminase | 2-Oxoglutarate + L-Tyrosine <-> 3-(4-Hydroxyphenyl)pyruvate + L-Glutamate | cytosol | 2.6.1.1, 2.6.1.5, 2.6.1.57 | WP_028544266.1 or WP_028544995.1 or WP_028545677.1 or WP_028546054.1 or WP_028547079.1 or WP_051286772.1 | -
Chorismate mutase | Chorismate -> Prephenate | cytosol | 5.4.99.5 | WP_028543591.1 or WP_028544260.1 or WP_028546078.1 | -
Prephenate dehydrogenase | NAD+ + Prephenate -> 3-(4-Hydroxyphenyl)pyruvate + CO2 + NADH | cytosol | 1.3.1.12 | WP_028544267.1 | -
Prephenate dehydratase | H+ + Prephenate -> CO2 + H2O + Phenylpyruvate | cytosol | 4.2.1.91 | WP_028543595.1 | -
Indole 3 pyruvate decarboxylase | H+ + Indolepyruvate <-> CO2 + Indole 3 acetaldehyde | cytosol | 4.1.1.74 | - | -

Subsystem: Tyrosine, Tryptophan, and Phenylalanine Metabolism